A KEGG organism pathway
Organism: Halothece sp. PCC 7418 (Prokaryotes > Bacteria > Cyanobacteriota > Halothece)
Genes are placed on KEGG's reference pathway by orthology. The organism may not use every step.

Reactions
- L-Alanine <=> D-Alanine (R00401, EC 5.1.1.1). Catalysed by alanine racemase: PCC7418_2112.
- D-Alanine => D-Alanyl-D-alanine. ATP + 2 D-Alanine <=> ADP + Orthophosphate + D-Alanyl-D-alanine (R01150, EC 6.3.2.4). Catalysed by D-alanine-D-alanine ligase: PCC7418_1076, PCC7418_2909.
- D-Glutamine => D-Glutamate. D-Glutamine + H2O <=> D-Glutamate + Ammonia (R01579, EC 3.5.1.2). Catalysed by glutaminase: PCC7418_3387, PCC7418_3032; phosphoribosylformylglycinamidine synthase subunit PurQ / glutaminase: PCC7418_3331.
- D-Glutamate => UDP-N-acetylmuramoyl-L-alanyl-D-glutamate. ATP + UDP-N-acetylmuramoyl-L-alanine + D-Glutamate <=> ADP + Orthophosphate + UDP-N-acetylmuramoyl-L-alanyl-D-glutamate (R02783, EC 6.3.2.9). Catalysed by UDP-N-acetylmuramoylalanine--D-glutamate ligase: PCC7418_1822.
- D-Glutamate => N-Acetyl-D-glutamate. D-Glutamate + Acetyl-CoA <=> N-Acetyl-D-glutamate + CoA (R13096, EC 2.3.1.-). Catalysed by D-glutamate N-acetyltransferase: PCC7418_2747.
- N-Acetyl-D-glutamate <=> N-Acetyl-L-glutamate (R13097, EC 5.1.1.25). Catalysed by L-Ala-D/L-Glu epimerase / N-acetyl-D-glutamate racemase: PCC7418_2746.
- L-Glutamate <=> D-Glutamate (R00260, EC 5.1.1.3). Catalysed by glutamate racemase: PCC7418_3398.
- LL-2,6-Diaminoheptanedioate <=> meso-2,6-Diaminoheptanedioate (R02735, EC 5.1.1.7). Catalysed by diaminopimelate epimerase: PCC7418_3517.
- meso-2,6-Diaminoheptanedioate => L-Lysine. meso-2,6-Diaminoheptanedioate <=> L-Lysine + CO2 (R00451, EC 4.1.1.20). Catalysed by diaminopimelate decarboxylase: PCC7418_1040, PCC7418_0103.

Name of this pathway: D-Amino acid metabolism - Halothece sp. PCC 7418
KEGG pathway hao00470
Class: Metabolism > Metabolism of other amino acids
